RNA biosynthesis > RNA polymerase II-dependent transcription > transcription co-activation
Coffea canephora, MapMan bin assignment (PLAZA 5.0)

Identifier: 15.3.4
Parent bin: RNA biosynthesis > RNA polymerase II-dependent transcription
Child terms with annotated genes: RNA biosynthesis > RNA polymerase II-dependent transcription > transcription co-activation > TAF module shared with SAGA/TFIId complexes (10); RNA biosynthesis > RNA polymerase II-dependent transcription > transcription co-activation > TFIId complex (18); RNA biosynthesis > RNA polymerase II-dependent transcription > transcription co-activation > SAGA complex (20); RNA biosynthesis > RNA polymerase II-dependent transcription > transcription co-activation > MEDIATOR complex (37)

RNA biosynthesis > RNA polymerase II-dependent transcription > transcription co-activation > TAF module shared with SAGA/TFIId complexes (10):
Cc01_g11080, Cc05_g02930, Cc02_g29240, Cc06_g05580, Cc02_g29210, Cc00_g22050, Cc09_g08590, Cc05_g14400, Cc11_g03670, Cc04_g01280

RNA biosynthesis > RNA polymerase II-dependent transcription > transcription co-activation > TFIId complex (18):
- Cc00_g08900
- Cc00_g20490
- Cc00_g23960
- Cc00_g26590
- Cc01_g00250
- Cc01_g00630
- Cc01_g02840
- Cc02_g02090
- Cc02_g16780
- Cc02_g20980
- Cc04_g07550
- Cc05_g01230
- Cc06_g04190
- Cc06_g14210
- Cc07_g04310
- Cc09_g04540
- Cc10_g05590
- Cc11_g02330

RNA biosynthesis > RNA polymerase II-dependent transcription > transcription co-activation > SAGA complex (20):
- Cc06_g14210
- Cc09_g00570
- Cc06_g11730
- Cc06_g07820
- Cc04_g05470
- Cc01_g18890
- Cc02_g19640
- Cc04_g01030
- Cc01_g05810
- Cc02_g20980
- Cc02_g09670
- Cc07_g00030
- Cc07_g10710
- Cc07_g06880
- Cc01_g14560
- Cc05_g01040
- Cc11_g16850
- Cc08_g07560
- Cc07_g20220
- Cc01_g09300

RNA biosynthesis > RNA polymerase II-dependent transcription > transcription co-activation > MEDIATOR complex (37):
Cc11_g05910, Cc01_g19770, Cc08_g07550, Cc03_g15870, Cc00_g05210, Cc00_g11640, Cc07_g19430, Cc01_g00030, Cc03_g03030, Cc11_g08040, Cc05_g02540, Cc02_g22920, Cc04_g00200, Cc11_g10490, Cc00_g10950, Cc00_g23930, Cc00_g00410, Cc01_g16560, Cc08_g16770, Cc02_g30700, Cc01_g20940, Cc00_g09670, Cc02_g13070, Cc00_g23990, Cc06_g12020,
Cc03_g13960, Cc00_g13060, Cc09_g00980, Cc00_g35050, Cc02_g17760, Cc02_g38020, Cc09_g02100, Cc07_g04760, Cc00_g24380, Cc02_g20820, Cc06_g08730, Cc00_g15270
